One subsystem of AGORA2 Haemophilus parahaemolyticus HK385, a genome-scale metabolic model of Haemophilus parahaemolyticus HK385, version 2.01: 17 reactions and 14 genes.
Reactions are grouped by the subsystem they have in other AGORA2 strains.

- Citrate -> Acetate + Oxaloacetate in the cytoplasm. Citrate Lyase (EC 4.1.3.6), encoded by HMPREF1050_RS02720 or HMPREF1050_RS02725 or HMPREF1050_RS02715. Rhea 10763; KEGG R00362; MetaNetX MNXR96731.
- L-malate + Nicotinamide adenine dinucleotide <-> proton + Nicotinamide adenine dinucleotide - reduced + Oxaloacetate in the cytoplasm. Malate Dehydrogenase (EC 1.1.1.299, 1.1.1.37), encoded by HMPREF1050_RS07025. Rhea 21435; KEGG R00342; MetaNetX MNXR101439.
- ATP + Oxaloacetate -> ADP + Carbon dioxide + Phosphoenolpyruvate in the cytoplasm. phosphoenolpyruvate carboxykinase (EC 4.1.1.49), no gene assigned.
- Flavin adenine dinucleotide reduced + Ubiquinone-8 <-> Flavin adenine dinucleotide oxidized + Ubiquinol-8 in the cytoplasm. succinate dehyrdogenase (EC 1.3.99.1), encoded by HMPREF1050_RS03235 and HMPREF1050_RS03230. MetaNetX MNXR84240.
- 3-Carboxy-1-hydroxypropyl-ThPP + lipoamide <-> S-Succinyldihydrolipoamide + Thiamine diphosphate in the cytoplasm. 3-Carboxy-1-hydroxypropyl-ThPP:lipoamide (EC 1.2.4.2), encoded by HMPREF1050_RS06095. MetaNetX MNXR79613.
- 2-Oxoglutarate + proton + Thiamine diphosphate -> 3-Carboxy-1-hydroxypropyl-ThPP + Carbon dioxide in the cytoplasm. 2-oxoglutarate dehydrogenase (EC 1.2.4.2), encoded by HMPREF1050_RS06095. MetaNetX MNXR70375.
- Fumarate + Menaquinol 8 -> Menaquinone 8 + Succinate in the cytoplasm. fumarate reductase (EC 1.3.99.1), encoded by HMPREF1050_RS03235 or unknown genes and HMPREF1050_RS03220 and HMPREF1050_RS03225 and unknown genes or (HMPREF1050_RS03230 and HMPREF1050_RS03235). MetaNetX MNXR26704.
- L-malate + Menaquinone 8 -> Menaquinol 8 + Oxaloacetate in the cytoplasm. Malate dehydrogenase (menaquinone 8 as acceptor) (EC 1.1.5.4), encoded by HMPREF1050_RS09645. MetaNetX MNXR26688.
- Flavin adenine dinucleotide oxidized + Succinate <-> Flavin adenine dinucleotide reduced + Fumarate in the cytoplasm. succinate dehydrogenase (EC 1.3.5.2), encoded by (unknown gene and HMPREF1050_RS03235 and HMPREF1050_RS03230) or HMPREF1050_RS03220 or HMPREF1050_RS03225. MetaNetX MNXR82874.
- 2-Demethylmenaquinol 8 + Fumarate -> 2-Demethylmenaquinone 8 + Succinate in the cytoplasm. fumarate reductase (EC 1.3.99.1), encoded by HMPREF1050_RS03235 or unknown genes and HMPREF1050_RS03225 and HMPREF1050_RS03220 and unknown genes or (HMPREF1050_RS03230 and HMPREF1050_RS03235). MetaNetX MNXR69006.
- Ubiquinone-8 + Succinate -> Fumarate + Ubiquinol-8 in the cytoplasm. succinate dehydrogenase (irreversible) (EC 1.3.5.2), encoded by HMPREF1050_RS03235 or unknown genes and HMPREF1050_RS03220 and HMPREF1050_RS03225) or (HMPREF1050_RS03235 and HMPREF1050_RS03230). MetaNetX MNXR69008.
- Fumarate + Ubiquinol-8 -> Ubiquinone-8 + Succinate in the cytoplasm. fumarate reductase (EC 1.3.99.1), no gene assigned.
- ATP + Coenzyme A + Succinate <-> ADP + hydrogenphosphate + Succinyl-CoA in the cytoplasm. succinyl-CoA synthetase (ADP-forming) (EC 6.2.1.5), encoded by HMPREF1050_RS02930 and HMPREF1050_RS02935. MetaNetX MNXR4958.
- dihydrolipoamide + Succinyl-CoA -> S-Succinyldihydrolipoamide + Coenzyme A in the cytoplasm. succinyl-CoA:enzyme N6-(dihydrolipoyl)lysine S-succinyltransferase, irreversible, encoded by HMPREF1050_RS06090.
- Fumarate + Water <-> L-malate in the cytoplasm. Fumarase (EC 4.2.1.2), encoded by HMPREF1050_RS03190. Rhea 12463; KEGG R01082; MetaNetX MNXR99705.
- Flavin adenine dinucleotide oxidized + L-malate -> Flavin adenine dinucleotide reduced + Oxaloacetate in the cytoplasm. (S)-Malate:FAD oxidoreductase, irreversible, encoded by HMPREF1050_RS09645.
- L-malate + Ubiquinone-8 -> Oxaloacetate + Ubiquinol-8 in the cytoplasm. Malate dehydrogenase (ubiquinone 8 as acceptor) (EC 1.1.5.4), encoded by HMPREF1050_RS09645. MetaNetX MNXR69427.

Subsystem: Citric acid cycle